Organism: Punica granatum
Source: MapMan bin assignment (PLAZA 5.0)

Genes assigned to this bin (9):
PGR086G0002, PGR031G1988, PGR142G0106, PGR083G1841, PGR004G1927, PGR044G0138, PGR044G0050, PGR004G2624, PGR102G2708

MapMan bin: Cytoskeleton organisation > microtubular network > microtubule dynamics > microtubule-stabilizing factor (WDL)
Identifier: 20.1.5.2
Parent bin: Cytoskeleton organisation > microtubular network > microtubule dynamics
